Protein glycosylation in Plasmodium inui San Antonio 1

Class: Protein modification. Proteins placed by automatic annotation (unreviewed entries).

Member: UDP-N-acetylglucosamine--dolichyl-phosphate N-acetylglucosaminephosphotransferase (EC 2.7.8.15). Genes: C922_02081 (W7A6F4)
  a di-trans,poly-cis-dolichyl phosphate + UDP-N-acetyl-alpha-D-glucosamine = an N-acetyl-alpha-D-glucosaminyl-diphospho-di-trans,poly-cis-dolichol + UMP [RHEA:13289]
Member: dolichyl-phosphate beta-D-mannosyltransferase (EC 2.4.1.83). Genes: C922_02412 (W7A216)
  a di-trans,poly-cis-dolichyl phosphate + GDP-alpha-D-mannose = a di-trans,poly-cis-dolichyl beta-D-mannosyl phosphate + GDP [RHEA:21184]
Member: dolichyl-diphosphooligosaccharide--protein glycotransferase (EC 2.4.99.18). Genes: C922_04215 (W7A1C3)
  a di-trans,poly-cis-dolichyl diphosphooligosaccharide + L-asparaginyl-[protein] = N(4)-(oligosaccharide-(1->4)-N-acetyl-beta-D-glucosaminyl-(1->4)-N-acetyl-beta-D-glucosaminyl)-L-asparaginyl-[protein] + a di-trans,poly-cis-dolichyl diphosphate + H(+) [RHEA:22980]
Other members. Genes: C922_04273 (W7A109), C922_03902 (W7A947), C922_01630 (W7A9V2), C922_00224 (W7AVB8)
